Organism: Manihot esculenta
Source: MapMan bin assignment (MapMan store resource 540)

A-class protein (5):
- LOC110618579 (PRA1 family protein A3)
- LOC110623805 (PRA1 family protein A1)
- LOC110624131 (PRA1 family protein A3)
- LOC110625321 (PRA1 family protein A3)
- manes.10g024600

B-G-class protein (9):
LOC110617495 LOC110626430 LOC110613916 LOC110621995 LOC110622504 LOC110623963 LOC110600894 LOC110612945 LOC110630309

H-class protein (1):
LOC110610513

MapMan bin: Vesicle trafficking > multi-pathway trafficking regulation > vesicle tethering > RAB-GTPase membrane association > RAB-GDI displacement factor (GDF) activities
Identifier: 22.5.2.4.3
Parent bin: Vesicle trafficking > multi-pathway trafficking regulation > vesicle tethering > RAB-GTPase membrane association
Child terms with annotated genes: Vesicle trafficking > multi-pathway trafficking regulation > vesicle tethering > RAB-GTPase membrane association > RAB-GDI displacement factor (GDF) activities > A-class Rab-GDF protein (5); Vesicle trafficking > multi-pathway trafficking regulation > vesicle tethering > RAB-GTPase membrane association > RAB-GDI displacement factor (GDF) activities > B-G-class Rab-GDF protein (9); Vesicle trafficking > multi-pathway trafficking regulation > vesicle tethering > RAB-GTPase membrane association > RAB-GDI displacement factor (GDF) activities > H-class Rab-GDF protein (1)
